EMBL GEMs Shewanella mangrovi YQH10: Glycerophospholipid metabolism (part 1 of 2)
Organism: Shewanella mangrovi YQH10
222 reactions and 26 genes.
The model file names no subsystems; reactions are grouped by the subsystem or pathway that their identifiers have in BiGG, VMH, KEGG or MetaCyc, so a group may be only a fragment of its pathway.

reaction | equation | compartment | EC | gene rule | PMID
ACPPAT120: Acyl-(acyl carrier protein):phosphate acyltransferase (C12:0) | Dodecanoyl-ACP (n-C12:0ACP) + H+ + Phosphate => Acyl carrier protein + Dodecanoly-phosphate (n-C12:0) | cytosol | - | - | -
APG3PAT120: Acyl-phosphate:glycerol-3-phosphate acyltransferase (C12:0) | Dodecanoly-phosphate (n-C12:0) + Glycerol 3-phosphate => 1-dodecanoyl-sn-glycerol 3-phosphate + H+ + Phosphate | cytosol | - | WP_081933536.1 | -
AGPAT120: 1-tetradecanoyl-sn-glycerol 3-phosphate O-acyltransferase (n-C12:0) | 1-dodecanoyl-sn-glycerol 3-phosphate + Dodecanoyl-ACP (n-C12:0ACP) => Acyl carrier protein + 1,2-didodecanoyl-sn-glycerol 3-phosphate | cytosol | 2.3.1.51 | WP_037444134.1 or WP_052074649.1 | -
DASYN120: CDP-diacylglycerol synthetase (n-C12:0) | CTP + H+ + 1,2-didodecanoyl-sn-glycerol 3-phosphate => CDP-1,2-didodecanoylglycerol + Diphosphate | cytosol | 2.7.7.41 | WP_037443221.1 | -
CDAPPA120: CDP-Diacylglycerol pyrophostatase (n-C12:0) | CDP-1,2-didodecanoylglycerol + H2O => CMP + 2 H+ + 1,2-didodecanoyl-sn-glycerol 3-phosphate | cytosol | 3.6.1.26 | WP_037444483.1 | -
PAPA120: Phosphatidate phosphatase (n-C12:0) | H2O + 1,2-didodecanoyl-sn-glycerol 3-phosphate => 1,2-Diacyl-sn-glycerol (didodecanoyl, n-C12:0) + Phosphate | cytosol | - | WP_052074826.1 | -
DAGK120: Diacylglycerol kinase (n-C12:0) | 1,2-Diacyl-sn-glycerol (didodecanoyl, n-C12:0) + ATP => ADP + H+ + 1,2-didodecanoyl-sn-glycerol 3-phosphate | cytosol | - | WP_037440029.1 or WP_037440214.1 | -
PGSA120: Phosphatidylglycerol synthase (n-C12:0) | CDP-1,2-didodecanoylglycerol + Glycerol 3-phosphate => CMP + H+ + Phosphatidylglycerophosphate (didodecanoyl, n-C12:0) | cytosol | 2.7.8.5 | WP_037443028.1 | -
PGPP120: Phosphatidylglycerol phosphate phosphatase (n-C14:0) | H2O + Phosphatidylglycerophosphate (didodecanoyl, n-C12:0) => Phosphatidylglycerol (didodecanoyl, n-C12:0) + Phosphate | cytosol | 3.1.3.27 | WP_037445676.1 or WP_052074826.1 | -
PSSA120: Phosphatidylserine syntase (n-C12:0) | CDP-1,2-didodecanoylglycerol + L-Serine => CMP + H+ + Phosphatidylserine (didodecanoyl, n-C12:0) | cytosol | 2.7.8.8 | WP_037442439.1 or WP_081933386.1 | -
PSD120: Phosphatidylserine decarboxylase (n-C12:0) | H+ + Phosphatidylserine (didodecanoyl, n-C12:0) => CO2 + Phosphatidylethanolamine (didodecanoyl, n-C12:0) | cytosol | 4.1.1.65 | WP_037445699.1 | -
APH120: Acylphosphatase (C12:0) | Dodecanoly-phosphate (n-C12:0) + H2O => Dodecanoate (n-C12:0) + 2 H+ + Phosphate | cytosol | - | WP_037445761.1 | -
2AGPEAT120: 2-acyl-glycerophospho-ethanolamine acyltransferase (n-C12:0) | 2-Acyl-sn-glycero-3-phosphoethanolamine (n-C12:0) + ATP + Dodecanoate (n-C12:0) => AMP + Phosphatidylethanolamine (didodecanoyl, n-C12:0) + Diphosphate | cytosol | - | WP_037445021.1 | -
2AGPGAT120: 2-acyl-glycerophospho-glycerol acyltransferase (n-C12:0) | 2-Acyl-sn-glycero-3-phosphoglycerol (n-C12:0) + ATP + Dodecanoate (n-C12:0) => AMP + Phosphatidylglycerol (didodecanoyl, n-C12:0) + Diphosphate | cytosol | - | WP_037445021.1 | -
ACPPAT140: Acyl-(acyl carrier protein):phosphate acyltransferase (C14:0) | H+ + Myristoyl-ACP (n-C14:0ACP) + Phosphate => Acyl carrier protein + Tetradecanoyl-phosphate (n-C14:0) | cytosol | - | - | -
APG3PAT140: Acyl-phosphate:glycerol-3-phosphate acyltransferase (C14:0) | Glycerol 3-phosphate + Tetradecanoyl-phosphate (n-C14:0) => 1-tetradecanoyl-sn-glycerol 3-phosphate + H+ + Phosphate | cytosol | - | WP_081933536.1 | -
AGPAT140: 1-tetradecanoyl-sn-glycerol 3-phosphate O-acyltransferase (n-C14:0) | 1-tetradecanoyl-sn-glycerol 3-phosphate + Myristoyl-ACP (n-C14:0ACP) => Acyl carrier protein + 1,2-ditetradecanoyl-sn-glycerol 3-phosphate | cytosol | 2.3.1.51 | WP_037444134.1 or WP_052074649.1 | -
DASYN140: CDP-diacylglycerol synthetase (n-C14:0) | CTP + H+ + 1,2-ditetradecanoyl-sn-glycerol 3-phosphate => CDP-1,2-ditetradecanoylglycerol + Diphosphate | cytosol | 2.7.7.41 | WP_037443221.1 | -
CDAPPA140: CDP-Diacylglycerol pyrophostatase (n-C14:0) | CDP-1,2-ditetradecanoylglycerol + H2O => CMP + 2 H+ + 1,2-ditetradecanoyl-sn-glycerol 3-phosphate | cytosol | 3.6.1.26 | WP_037444483.1 | -
PAPA140: Phosphatidate phosphatase (n-C14:0) | H2O + 1,2-ditetradecanoyl-sn-glycerol 3-phosphate => 1,2-Diacyl-sn-glycerol (ditetradecanoyl, n-C14:0) + Phosphate | cytosol | - | WP_052074826.1 | -
DAGK140: Diacylglycerol kinase (n-C14:0) | 1,2-Diacyl-sn-glycerol (ditetradecanoyl, n-C14:0) + ATP => ADP + H+ + 1,2-ditetradecanoyl-sn-glycerol 3-phosphate | cytosol | - | WP_037440029.1 or WP_037440214.1 | -
PGSA140: Phosphatidylglycerol synthase (n-C14:0) | CDP-1,2-ditetradecanoylglycerol + Glycerol 3-phosphate => CMP + H+ + Phosphatidylglycerophosphate (ditetradecanoyl, n-C14:0) | cytosol | - | WP_037443028.1 | -
PGPP140: Phosphatidylglycerol phosphate phosphatase (n-C14:0) | H2O + Phosphatidylglycerophosphate (ditetradecanoyl, n-C14:0) => Phosphatidylglycerol (ditetradecanoyl, n-C14:0) + Phosphate | cytosol | - | WP_037445676.1 or WP_052074826.1 | -
PSSA140: Phosphatidylserine syntase (n-C14:0) | CDP-1,2-ditetradecanoylglycerol + L-Serine => CMP + H+ + Phosphatidylserine (ditetradecanoyl, n-C14:0) | cytosol | - | WP_081933386.1 | -
PSD140: Phosphatidylserine decarboxylase (n-C14:0) | H+ + Phosphatidylserine (ditetradecanoyl, n-C14:0) => CO2 + Phosphatidylethanolamine (ditetradecanoyl, n-C14:0) | cytosol | - | WP_037445699.1 | -
APH140: Acylphosphatase (C14:0) | H2O + Tetradecanoyl-phosphate (n-C14:0) => 2 H+ + Phosphate + Tetradecanoate (n-C14:0) | cytosol | - | WP_037445761.1 | -
2AGPEAT140: 2-acyl-glycerophospho-ethanolamine acyltransferase (n-C14:0) | 2-Acyl-sn-glycero-3-phosphoethanolamine (n-C14:0) + ATP + Tetradecanoate (n-C14:0) => AMP + Phosphatidylethanolamine (ditetradecanoyl, n-C14:0) + Diphosphate | cytosol | - | WP_037445021.1 | -
2AGPGAT140: 2-acyl-glycerophospho-glycerol acyltransferase (n-C14:0) | 2-Acyl-sn-glycero-3-phosphoglycerol (n-C14:0) + ATP + Tetradecanoate (n-C14:0) => AMP + Phosphatidylglycerol (ditetradecanoyl, n-C14:0) + Diphosphate | cytosol | - | WP_037445021.1 | -
ACPPAT141: Acyl-(acyl carrier protein):phosphate acyltransferase (C14:1) | H+ + Phosphate + Cis-tetradec-7-enoyl-[acyl-carrier protein] (n-C14:1) => Acyl carrier protein + Tetradecanoyl-phosphate (n-C14:1) | cytosol | - | - | -
APG3PAT141: Acyl-phosphate:glycerol-3-phosphate acyltransferase (C14:1) | Glycerol 3-phosphate + Tetradecanoyl-phosphate (n-C14:1) => 1-tetradec-7-enoyl-sn-glycerol 3-phosphate + H+ + Phosphate | cytosol | - | WP_081933536.1 | -
AGPAT141: 1-tetradec-7-enoyl-sn-glycerol 3-phosphate O-acyltransferase (n-C14:1) | 1-tetradec-7-enoyl-sn-glycerol 3-phosphate + Cis-tetradec-7-enoyl-[acyl-carrier protein] (n-C14:1) => Acyl carrier protein + 1,2-ditetradec-7-enoyl-sn-glycerol 3-phosphate | cytosol | 2.3.1.51 | WP_037444134.1 or WP_052074649.1 | -
DASYN141: CDP-diacylglycerol synthetase (n-C14:1) | CTP + H+ + 1,2-ditetradec-7-enoyl-sn-glycerol 3-phosphate => CDP-1,2-ditetradec-7-enoylglycerol + Diphosphate | cytosol | 2.7.7.41 | WP_037443221.1 | -
CDAPPA141: CDP-Diacylglycerol pyrophostatase (n-C14:1) | CDP-1,2-ditetradec-7-enoylglycerol + H2O => CMP + 2 H+ + 1,2-ditetradec-7-enoyl-sn-glycerol 3-phosphate | cytosol | 3.6.1.26 | WP_037444483.1 | -
PAPA141: Phosphatidate phosphatase (n-C14:1) | H2O + 1,2-ditetradec-7-enoyl-sn-glycerol 3-phosphate => 1,2-Diacyl-sn-glycerol (ditetradec-7-enoyl, n-C14:1) + Phosphate | cytosol | - | WP_052074826.1 | -
DAGK141: Diacylglycerol kinase (n-C14:1) | 1,2-Diacyl-sn-glycerol (ditetradec-7-enoyl, n-C14:1) + ATP => ADP + H+ + 1,2-ditetradec-7-enoyl-sn-glycerol 3-phosphate | cytosol | - | WP_037440029.1 or WP_037440214.1 | -
PGSA141: Phosphatidylglycerol synthase (n-C14:1) | CDP-1,2-ditetradec-7-enoylglycerol + Glycerol 3-phosphate => CMP + H+ + Phosphatidylglycerophosphate (ditetradec-7-enoyl, n-C14:1) | cytosol | - | WP_037443028.1 | -
PGPP141: Phosphatidylglycerol phosphate phosphatase (n-C14:1) | H2O + Phosphatidylglycerophosphate (ditetradec-7-enoyl, n-C14:1) => Phosphatidylglycerol (ditetradec-7-enoyl, n-C14:1) + Phosphate | cytosol | - | WP_037445676.1 or WP_052074826.1 | -
PSSA141: Phosphatidylserine syntase (n-C14:1) | CDP-1,2-ditetradec-7-enoylglycerol + L-Serine => CMP + H+ + Phosphatidylserine (ditetradec-7-enoyl, n-C14:1) | cytosol | - | WP_081933386.1 | -
PSD141: Phosphatidylserine decarboxylase (n-C14:1) | H+ + Phosphatidylserine (ditetradec-7-enoyl, n-C14:1) => CO2 + Phosphatidylethanolamine (ditetradec-7-enoyl, n-C14:1) | cytosol | - | WP_037445699.1 | -
APH141: Acylphosphatase (C14:1) | H2O + Tetradecanoyl-phosphate (n-C14:1) => 2 H+ + Phosphate + Tetradecenoate (n-C14:1) | cytosol | - | WP_037445761.1 | -
2AGPEAT141: 2-acyl-glycerophospho-ethanolamine acyltransferase (n-C14:1) | 2-Acyl-sn-glycero-3-phosphoethanolamine (n-C14:1) + ATP + Tetradecenoate (n-C14:1) => AMP + Phosphatidylethanolamine (ditetradec-7-enoyl, n-C14:1) + Diphosphate | cytosol | - | WP_037445021.1 | -
2AGPGAT141: 2-acyl-glycerophospho-glycerol acyltransferase (n-C14:1) | 2-Acyl-sn-glycero-3-phosphoglycerol (n-C14:1) + ATP + Tetradecenoate (n-C14:1) => AMP + Phosphatidylglycerol (ditetradec-7-enoyl, n-C14:1) + Diphosphate | cytosol | - | WP_037445021.1 | -
ACPPAT160: Acyl-(acyl carrier protein):phosphate acyltransferase (C16:0) | H+ + Palmitoyl-ACP (n-C16:0ACP) + Phosphate => Acyl carrier protein + Hexadecanoyl-phosphate (n-C16:0) | cytosol | - | - | -
APG3PAT160: Acyl-phosphate:glycerol-3-phosphate acyltransferase (C16:0) | Glycerol 3-phosphate + Hexadecanoyl-phosphate (n-C16:0) => 1-hexadecanoyl-sn-glycerol 3-phosphate + H+ + Phosphate | cytosol | - | WP_081933536.1 | -
AGPAT160: 1-hexadecanoyl-sn-glycerol 3-phosphate O-acyltransferase (n-C16:0) | 1-hexadecanoyl-sn-glycerol 3-phosphate + Palmitoyl-ACP (n-C16:0ACP) => Acyl carrier protein + 1,2-dihexadecanoyl-sn-glycerol 3-phosphate | cytosol | 2.3.1.51 | WP_037444134.1 or WP_052074649.1 | -
DASYN160: CDP-diacylglycerol synthetase (n-C16:0) | CTP + H+ + 1,2-dihexadecanoyl-sn-glycerol 3-phosphate => CDP-1,2-dihexadecanoylglycerol + Diphosphate | cytosol | 2.7.7.41 | WP_037443221.1 | -
CDAPPA160: CDP-Diacylglycerol pyrophostatase (n-C16:0) | CDP-1,2-dihexadecanoylglycerol + H2O => CMP + 2 H+ + 1,2-dihexadecanoyl-sn-glycerol 3-phosphate | cytosol | 3.6.1.26 | WP_037444483.1 | -
PAPA160: Phosphatidate phosphatase (n-C16:0) | H2O + 1,2-dihexadecanoyl-sn-glycerol 3-phosphate => 1,2-Diacyl-sn-glycerol (dihexadecanoyl, n-C16:0) + Phosphate | cytosol | 3.1.3.4 | WP_052074826.1 | -
DAGK160: Diacylglycerol kinase (n-C16:0) | 1,2-Diacyl-sn-glycerol (dihexadecanoyl, n-C16:0) + ATP => ADP + H+ + 1,2-dihexadecanoyl-sn-glycerol 3-phosphate | cytosol | 2.7.1.107 | WP_037440029.1 or WP_037440214.1 | -
CDPPT160 | CDP-1,2-dihexadecanoylglycerol + Myo-Inositol => CMP + H+ + Phosphatidyl 1D myo inositol | cytosol | - | - | -
PGSA160: Phosphatidylglycerol synthase (n-C16:0) | CDP-1,2-dihexadecanoylglycerol + Glycerol 3-phosphate => CMP + H+ + Phosphatidylglycerophosphate (dihexadecanoyl, n-C16:0) | cytosol | 2.7.8.5 | WP_037443028.1 | -
PGPP160: Phosphatidylglycerol phosphate phosphatase (n-C16:0) | H2O + Phosphatidylglycerophosphate (dihexadecanoyl, n-C16:0) => Phosphatidylglycerol (dihexadecanoyl, n-C16:0) + Phosphate | cytosol | 3.1.3.27 | WP_037445676.1 or WP_052074826.1 | -
PSSA160: Phosphatidylserine syntase (n-C16:0) | CDP-1,2-dihexadecanoylglycerol + L-Serine => CMP + H+ + Phosphatidylserine (dihexadecanoyl, n-C16:0) | cytosol | 2.7.8.8 | WP_037442439.1 or WP_081933386.1 | -
PSD160: Phosphatidylserine decarboxylase (n-C16:0) | H+ + Phosphatidylserine (dihexadecanoyl, n-C16:0) => CO2 + Phosphatidylethanolamine (dihexadecanoyl, n-C16:0) | cytosol | 4.1.1.65 | WP_037445699.1 | -
APH160: Acylphosphatase (C16:0) | H2O + Hexadecanoyl-phosphate (n-C16:0) => 2 H+ + Hexadecanoate (n-C16:0) + Phosphate | cytosol | - | WP_037445761.1 | -
2AGPEAT160: 2-acyl-glycerophospho-ethanolamine acyltransferase (n-C16:0) | 2-Acyl-sn-glycero-3-phosphoethanolamine (n-C16:0) + ATP + Hexadecanoate (n-C16:0) => AMP + Phosphatidylethanolamine (dihexadecanoyl, n-C16:0) + Diphosphate | cytosol | 2.3.1.40 | WP_037445021.1 | -
2AGPGAT160: 2-acyl-glycerophospho-glycerol acyltransferase (n-C16:0) | 2-Acyl-sn-glycero-3-phosphoglycerol (n-C16:0) + ATP + Hexadecanoate (n-C16:0) => AMP + Phosphatidylglycerol (dihexadecanoyl, n-C16:0) + Diphosphate | cytosol | - | WP_037445021.1 | -
ACPPAT161: Acyl-(acyl carrier protein):phosphate acyltransferase (C16:1) | H+ + Cis-hexadec-9-enoyl-[acyl-carrier protein] (n-C16:1) + Phosphate => Acyl carrier protein + Hexadecanoyl-phosphate (n-C16:1) | cytosol | - | - | -
APG3PAT161: Acyl-phosphate:glycerol-3-phosphate acyltransferase (C16:1) | Glycerol 3-phosphate + Hexadecanoyl-phosphate (n-C16:1) => 1-hexadec-9-enoyl-sn-glycerol 3-phosphate + H+ + Phosphate | cytosol | - | WP_081933536.1 | -
AGPAT161: 1-hexadec-7-enoyl-sn-glycerol 3-phosphate O-acyltransferase (n-C16:1) | 1-hexadec-9-enoyl-sn-glycerol 3-phosphate + Cis-hexadec-9-enoyl-[acyl-carrier protein] (n-C16:1) => Acyl carrier protein + 1,2-dihexadec-9-enoyl-sn-glycerol 3-phosphate | cytosol | 2.3.1.51 | WP_037444134.1 or WP_052074649.1 | -
DASYN161: CDP-diacylglycerol synthetase (n-C16:1) | CTP + H+ + 1,2-dihexadec-9-enoyl-sn-glycerol 3-phosphate => CDP-1,2-dihexadec-9-enoylglycerol + Diphosphate | cytosol | 2.7.7.41 | WP_037443221.1 | -
CDAPPA161: CDP-Diacylglycerol pyrophostatase (n-C16:1) | CDP-1,2-dihexadec-9-enoylglycerol + H2O => CMP + 2 H+ + 1,2-dihexadec-9-enoyl-sn-glycerol 3-phosphate | cytosol | 3.6.1.26 | WP_037444483.1 | -
PAPA161: Phosphatidate phosphatase (n-C16:1) | H2O + 1,2-dihexadec-9-enoyl-sn-glycerol 3-phosphate => 1,2-Diacyl-sn-glycerol (dihexadec-9-enoyl, n-C16:1) + Phosphate | cytosol | - | WP_052074826.1 | -
DAGK161: Diacylglycerol kinase (n-C16:1) | 1,2-Diacyl-sn-glycerol (dihexadec-9-enoyl, n-C16:1) + ATP => ADP + H+ + 1,2-dihexadec-9-enoyl-sn-glycerol 3-phosphate | cytosol | - | WP_037440029.1 or WP_037440214.1 | -
PGSA161: Phosphatidylglycerol synthase (n-C16:1) | CDP-1,2-dihexadec-9-enoylglycerol + Glycerol 3-phosphate => CMP + H+ + Phosphatidylglycerophosphate (dihexadec-9-enoyl, n-C16:1) | cytosol | 2.7.8.5 | WP_037443028.1 | -
PGPP161: Phosphatidylglycerol phosphate phosphatase (n-C16:1) | H2O + Phosphatidylglycerophosphate (dihexadec-9-enoyl, n-C16:1) => Phosphatidylglycerol (dihexadec-9-enoyl, n-C16:1) + Phosphate | cytosol | 3.1.3.27 | WP_037445676.1 or WP_052074826.1 | -
PSSA161: Phosphatidylserine syntase (n-C16:1) | CDP-1,2-dihexadec-9-enoylglycerol + L-Serine => CMP + H+ + Phosphatidylserine (dihexadec-9-enoyl, n-C16:1) | cytosol | 2.7.8.8 | WP_037442439.1 or WP_081933386.1 | -
PSD161: Phosphatidylserine decarboxylase (n-C16:1) | H+ + Phosphatidylserine (dihexadec-9-enoyl, n-C16:1) => CO2 + Phosphatidylethanolamine (dihexadec-9enoyl, n-C16:1) | cytosol | 4.1.1.65 | WP_037445699.1 | -
APH161: Acylphosphatase (C16:1) | H2O + Hexadecanoyl-phosphate (n-C16:1) => 2 H+ + Hexadecenoate (n-C16:1) + Phosphate | cytosol | - | WP_037445761.1 | -
2AGPEAT161: 2-acyl-glycerophospho-ethanolamine acyltransferase (n-C16:1) | 2-Acyl-sn-glycero-3-phosphoethanolamine (n-C16:1) + ATP + Hexadecenoate (n-C16:1) => AMP + Phosphatidylethanolamine (dihexadec-9enoyl, n-C16:1) + Diphosphate | cytosol | - | WP_037445021.1 | -
2AGPGAT161: 2-acyl-glycerophospho-glycerol acyltransferase (n-C16:1) | 2-Acyl-sn-glycero-3-phosphoglycerol (n-C16:1) + ATP + Hexadecenoate (n-C16:1) => AMP + Phosphatidylglycerol (dihexadec-9-enoyl, n-C16:1) + Diphosphate | cytosol | - | WP_037445021.1 | -
ACPPAT180: Acyl-(acyl carrier protein):phosphate acyltransferase (C18:0) | H+ + Octadecanoyl-ACP (n-C18:0ACP) + Phosphate => Acyl carrier protein + Octadecanoyl-phosphate (n-C18:0) | cytosol | - | - | -
APG3PAT180: Acyl-phosphate:glycerol-3-phosphate acyltransferase (C18:0) | Glycerol 3-phosphate + Octadecanoyl-phosphate (n-C18:0) => 1-octadecanoyl-sn-glycerol 3-phosphate + H+ + Phosphate | cytosol | - | WP_081933536.1 | -
AGPAT180: 1-octadecanoyl-sn-glycerol 3-phosphate O-acyltransferase (n-C18:0) | 1-octadecanoyl-sn-glycerol 3-phosphate + Octadecanoyl-ACP (n-C18:0ACP) => Acyl carrier protein + 1,2-dioctadecanoyl-sn-glycerol 3-phosphate | cytosol | 2.3.1.51 | WP_037444134.1 or WP_052074649.1 | -
DASYN180: CDP-diacylglycerol synthetase (n-C18:0) | CTP + H+ + 1,2-dioctadecanoyl-sn-glycerol 3-phosphate => CDP-1,2-dioctadecanoylglycerol + Diphosphate | cytosol | 2.7.7.41 | WP_037443221.1 | -
CDAPPA180: CDP-Diacylglycerol pyrophostatase (n-C18:0) | CDP-1,2-dioctadecanoylglycerol + H2O => CMP + 2 H+ + 1,2-dioctadecanoyl-sn-glycerol 3-phosphate | cytosol | 3.6.1.26 | WP_037444483.1 | -
PAPA180: Phosphatidate phosphatase (n-C18:0) | H2O + 1,2-dioctadecanoyl-sn-glycerol 3-phosphate => 1,2-Diacyl-sn-glycerol (dioctadecanoyl, n-C18:0) + Phosphate | cytosol | - | WP_052074826.1 | -
DAGK180: Diacylglycerol kinase (n-C18:0) | 1,2-Diacyl-sn-glycerol (dioctadecanoyl, n-C18:0) + ATP => ADP + H+ + 1,2-dioctadecanoyl-sn-glycerol 3-phosphate | cytosol | - | WP_037440029.1 or WP_037440214.1 | -
PGSA180: Phosphatidylglycerol synthase (n-C18:0) | CDP-1,2-dioctadecanoylglycerol + Glycerol 3-phosphate => CMP + H+ + Phosphatidylglycerophosphate (dioctadecanoyl, n-C18:0) | cytosol | 2.7.8.5 | WP_037443028.1 | -
PGPP180: Phosphatidylglycerol phosphate phosphatase (n-C18:0) | H2O + Phosphatidylglycerophosphate (dioctadecanoyl, n-C18:0) => Phosphatidylglycerol (dioctadecanoyl, n-C18:0) + Phosphate | cytosol | 3.1.3.27 | WP_037445676.1 or WP_052074826.1 | -
PSSA180: Phosphatidylserine syntase (n-C18:0) | CDP-1,2-dioctadecanoylglycerol + L-Serine => CMP + H+ + Phosphatidylserine (dioctadecanoyl, n-C18:0) | cytosol | 2.7.8.8 | WP_037442439.1 or WP_081933386.1 | -
PSD180: Phosphatidylserine decarboxylase (n-C18:0) | H+ + Phosphatidylserine (dioctadecanoyl, n-C18:0) => CO2 + Phosphatidylethanolamine (dioctadecanoyl, n-C18:0) | cytosol | 4.1.1.65 | WP_037445699.1 | -
APH180: Acylphosphatase (C18:0) | H2O + Octadecanoyl-phosphate (n-C18:0) => 2 H+ + Octadecanoate (n-C18:0) + Phosphate | cytosol | - | WP_037445761.1 | -
2AGPEAT180: 2-acyl-glycerophospho-ethanolamine acyltransferase (n-C18:0) | 2-Acyl-sn-glycero-3-phosphoethanolamine (n-C18:0) + ATP + Octadecanoate (n-C18:0) => AMP + Phosphatidylethanolamine (dioctadecanoyl, n-C18:0) + Diphosphate | cytosol | 2.3.1.40 | WP_037445021.1 | -
2AGPGAT180: 2-acyl-glycerophospho-glycerol acyltransferase (n-C18:0) | 2-Acyl-sn-glycero-3-phosphoglycerol (n-C18:0) + ATP + Octadecanoate (n-C18:0) => AMP + Phosphatidylglycerol (dioctadecanoyl, n-C18:0) + Diphosphate | cytosol | - | WP_037445021.1 | -
ACPPAT181: Acyl-(acyl carrier protein):phosphate acyltransferase (C18:1) | H+ + Cis-octadec-11-enoyl-[acyl-carrier protein] (n-C18:1) + Phosphate => Acyl carrier protein + Octadecanoyl-phosphate (n-C18:1) | cytosol | - | - | -
APG3PAT181: Acyl-phosphate:glycerol-3-phosphate acyltransferase (C18:1) | Glycerol 3-phosphate + Octadecanoyl-phosphate (n-C18:1) => 1-octadec-11-enoyl-sn-glycerol 3-phosphate + H+ + Phosphate | cytosol | - | WP_081933536.1 | -
AGPAT181: 1-octadec-7-enoyl-sn-glycerol 3-phosphate O-acyltransferase (n-C18:1) | 1-octadec-11-enoyl-sn-glycerol 3-phosphate + Cis-octadec-11-enoyl-[acyl-carrier protein] (n-C18:1) => Acyl carrier protein + 1,2-dioctadec-11-enoyl-sn-glycerol 3-phosphate | cytosol | 2.3.1.51 | WP_037444134.1 or WP_052074649.1 | -
DASYN181: CDP-diacylglycerol synthetase (n-C18:1) | CTP + H+ + 1,2-dioctadec-11-enoyl-sn-glycerol 3-phosphate => CDP-1,2-dioctadec-11-enoylglycerol + Diphosphate | cytosol | 2.7.7.41 | WP_037443221.1 | -
CDAPPA181: CDP-Diacylglycerol pyrophostatase (n-C18:1) | CDP-1,2-dioctadec-11-enoylglycerol + H2O => CMP + 2 H+ + 1,2-dioctadec-11-enoyl-sn-glycerol 3-phosphate | cytosol | 3.6.1.26 | WP_037444483.1 | -
PAPA181: Phosphatidate phosphatase (n-C18:1) | H2O + 1,2-dioctadec-11-enoyl-sn-glycerol 3-phosphate => 1,2-Diacyl-sn-glycerol (dioctadec-11-enoyl, n-C18:1) + Phosphate | cytosol | - | WP_052074826.1 | -
DAGK181: Diacylglycerol kinase (n-C18:1) | 1,2-Diacyl-sn-glycerol (dioctadec-11-enoyl, n-C18:1) + ATP => ADP + H+ + 1,2-dioctadec-11-enoyl-sn-glycerol 3-phosphate | cytosol | - | WP_037440029.1 or WP_037440214.1 | -
PGSA181: Phosphatidylglycerol synthase (n-C18:1) | CDP-1,2-dioctadec-11-enoylglycerol + Glycerol 3-phosphate => CMP + H+ + Phosphatidylglycerophosphate (dioctadec-11-enoyl, n-C18:1) | cytosol | 2.7.8.5 | WP_037443028.1 | -
PGPP181: Phosphatidylglycerol phosphate phosphatase (n-C18:1) | H2O + Phosphatidylglycerophosphate (dioctadec-11-enoyl, n-C18:1) => Phosphatidylglycerol (dioctadec-11-enoyl, n-C18:1) + Phosphate | cytosol | 3.1.3.27 | WP_037445676.1 or WP_052074826.1 | -
PSSA181: Phosphatidylserine syntase (n-C18:1) | CDP-1,2-dioctadec-11-enoylglycerol + L-Serine => CMP + H+ + Phosphatidylserine (dioctadec-11-enoyl, n-C18:1) | cytosol | 2.7.8.8 | WP_037442439.1 or WP_081933386.1 | -
PSD181: Phosphatidylserine decarboxylase (n-C18:1) | H+ + Phosphatidylserine (dioctadec-11-enoyl, n-C18:1) => CO2 + Phosphatidylethanolamine (dioctadec-11-enoyl, n-C18:1) | cytosol | 4.1.1.65 | WP_037445699.1 | -
APH181: Acylphosphatase (C18:1) | H2O + Octadecanoyl-phosphate (n-C18:1) => 2 H+ + Octadecenoate (n-C18:1) + Phosphate | cytosol | - | WP_037445761.1 | -
2AGPEAT181: 2-acyl-glycerophospho-ethanolamine acyltransferase (n-C18:1) | 2-Acyl-sn-glycero-3-phosphoethanolamine (n-C18:1) + ATP + Octadecenoate (n-C18:1) => AMP + Phosphatidylethanolamine (dioctadec-11-enoyl, n-C18:1) + Diphosphate | cytosol | - | WP_037445021.1 | -
2AGPGAT181: 2-acyl-glycerophospho-glycerol acyltransferase (n-C18:1) | 2-Acyl-sn-glycero-3-phosphoglycerol (n-C18:1) + ATP + Octadecenoate (n-C18:1) => AMP + Phosphatidylglycerol (dioctadec-11-enoyl, n-C18:1) + Diphosphate | cytosol | - | WP_037445021.1 | -
ALR4x: Aldose reductase (acetol) | Acetol + H+ + NADH => (R)-Propane-1,2-diol + NAD+ | cytosol | - | WP_037441552.1 | -
G3PD2_1: Glycerol-3-phosphate dehydrogenase (NADP) | Dihydroxyacetone phosphate + H+ + NADPH => Glycerol 3-phosphate + NADP+ | cytosol | 1.1.1.94 | WP_037442039.1 | -
G3PAT120: Glycerol-3-phosphate acyltransferase (C12:0) | Dodecanoyl-ACP (n-C12:0ACP) + Glycerol 3-phosphate => 1-dodecanoyl-sn-glycerol 3-phosphate + Acyl carrier protein | cytosol | 2.3.1.15 | WP_037442066.1 or (WP_037440015.1 and WP_037442066.1) | -
G3PAT140: Glycerol-3-phosphate acyltransferase (C14:0) | Glycerol 3-phosphate + Myristoyl-ACP (n-C14:0ACP) => 1-tetradecanoyl-sn-glycerol 3-phosphate + Acyl carrier protein | cytosol | 2.3.1.15 | WP_037442066.1 or (WP_037440015.1 and WP_037442066.1) | -
G3PAT141: Glycerol-3-phosphate acyltransferase (C14:1) | Glycerol 3-phosphate + Cis-tetradec-7-enoyl-[acyl-carrier protein] (n-C14:1) => 1-tetradec-7-enoyl-sn-glycerol 3-phosphate + Acyl carrier protein | cytosol | 2.3.1.15 | WP_037442066.1 or (WP_037440015.1 and WP_037442066.1) | -
G3PAT160: Glycerol-3-phosphate acyltransferase (C16:0) | Glycerol 3-phosphate + Palmitoyl-ACP (n-C16:0ACP) => 1-hexadecanoyl-sn-glycerol 3-phosphate + Acyl carrier protein | cytosol | 2.3.1.15 | WP_037442066.1 or (WP_037440015.1 and WP_037442066.1) | -
G3PAT161: Glycerol-3-phosphate acyltransferase (C16:1) | Glycerol 3-phosphate + Cis-hexadec-9-enoyl-[acyl-carrier protein] (n-C16:1) => 1-hexadec-9-enoyl-sn-glycerol 3-phosphate + Acyl carrier protein | cytosol | 2.3.1.15 | WP_037442066.1 or (WP_037440015.1 and WP_037442066.1) | -
G3PAT180: Glycerol-3-phosphate acyltransferase (C18:0) | Glycerol 3-phosphate + Octadecanoyl-ACP (n-C18:0ACP) => 1-octadecanoyl-sn-glycerol 3-phosphate + Acyl carrier protein | cytosol | 2.3.1.15 | WP_037442066.1 or (WP_037440015.1 and WP_037442066.1) | -
G3PAT181: Glycerol-3-phosphate acyltransferase (C18:1) | Glycerol 3-phosphate + Cis-octadec-11-enoyl-[acyl-carrier protein] (n-C18:1) => 1-octadec-11-enoyl-sn-glycerol 3-phosphate + Acyl carrier protein | cytosol | 2.3.1.15 | WP_037442066.1 or (WP_037440015.1 and WP_037442066.1) | -
GPDDA1pp: Glycerophosphodiester phosphodiesterase (Glycerophosphocholine) | Sn-Glycero-3-phosphocholine + H2O => Choline + Glycerol 3-phosphate + H+ | periplasm | 3.1.4.46 | WP_037438996.1 | -
GPDDA3pp: Glycerophosphodiester phosphodiesterase (Glycerophosphoserine) | Glycerophosphoserine + H2O => Glycerol 3-phosphate + H+ + L-Serine | periplasm | 3.1.4.46 | WP_037438996.1 | -
GPDDA5pp: Glycerophosphodiester phosphodiesterase (Glycerophosphoinositol) | Sn-Glycero-3-phospho-1-inositol + H2O => Glycerol 3-phosphate + H+ + Myo-Inositol | periplasm | 3.1.4.44 | WP_037438996.1 | -
LPLIPAL2A120: Lysophospholipase L2 (2-acylglycerophosphotidate, n-C12:0) | 2-dodecanoyl-sn-glycerol 3-phosphate + H2O => Dodecanoate (n-C12:0) + Glycerol 3-phosphate + 2 H+ | cytosol | 3.1.1.5 | WP_037445335.1 | -
LPLIPAL2A140: Lysophospholipase L2 (2-acylglycerophosphotidate, n-C14:0) | 2-tetradecanoyl-sn-glycerol 3-phosphate + H2O => Glycerol 3-phosphate + 2 H+ + Tetradecanoate (n-C14:0) | cytosol | 3.1.1.5 | WP_037445335.1 | -
LPLIPAL2A141: Lysophospholipase L2 (2-acylglycerophosphotidate, n-C14:1) | 2-tetradec-7-enoyl-sn-glycerol 3-phosphate + H2O => Glycerol 3-phosphate + 2 H+ + Tetradecenoate (n-C14:1) | cytosol | 3.1.1.5 | WP_037445335.1 | -
LPLIPAL2A160: Lysophospholipase L2 (2-acylglycerophosphotidate, n-C16:0) | 2-hexadecanoyl-sn-glycerol 3-phosphate + H2O => Glycerol 3-phosphate + 2 H+ + Hexadecanoate (n-C16:0) | cytosol | 3.1.1.5 | WP_037445335.1 | -
LPLIPAL2A161: Lysophospholipase L2 (2-acylglycerophosphotidate, n-C16:1) | 2-hexadec-9-enoyl-sn-glycerol 3-phosphate + H2O => Glycerol 3-phosphate + 2 H+ + Hexadecenoate (n-C16:1) | cytosol | - | WP_037445335.1 | -